Organism: Eragrostis tef
Source: PlantRegMap (part 2 of 2)
Method: promoter scan with the factor's binding motif, no further support

Genes with the motif in their promoter, continued:
maker-scaffold4103-augustus-gene-0.22, maker-scaffold4141-augustus-gene-0.9, maker-scaffold4145-augustus-gene-1.20, maker-scaffold4156-snap-gene-0.46, maker-scaffold4159-augustus-gene-1.21, maker-scaffold418-augustus-gene-0.9, maker-scaffold4194-snap-gene-3.47, maker-scaffold4226-augustus-gene-0.36, maker-scaffold4278-augustus-gene-1.49, maker-scaffold4304-augustus-gene-0.22, maker-scaffold4332-augustus-gene-0.39, maker-scaffold4337-augustus-gene-0.30, maker-scaffold434-snap-gene-1.59, maker-scaffold4342-augustus-gene-0.28, maker-scaffold4342-augustus-gene-0.32, maker-scaffold4382-snap-gene-1.53, maker-scaffold4398-augustus-gene-0.16, maker-scaffold4406-augustus-gene-1.32, maker-scaffold4431-snap-gene-1.42, maker-scaffold4441-augustus-gene-1.25, maker-scaffold4451-snap-gene-1.36, maker-scaffold4452-augustus-gene-1.38, maker-scaffold4458-snap-gene-0.12, maker-scaffold446-snap-gene-0.45, maker-scaffold4465-augustus-gene-0.30,
maker-scaffold4509-snap-gene-0.33, maker-scaffold456-augustus-gene-1.39, maker-scaffold4573-augustus-gene-0.21, maker-scaffold4579-snap-gene-0.36, maker-scaffold458-snap-gene-1.48, maker-scaffold4585-augustus-gene-1.32, maker-scaffold4589-snap-gene-0.38, maker-scaffold461-snap-gene-2.34, maker-scaffold4610-augustus-gene-0.42, maker-scaffold462-augustus-gene-3.39, maker-scaffold4640-augustus-gene-1.20, maker-scaffold4643-augustus-gene-0.10, maker-scaffold4647-snap-gene-1.46, maker-scaffold4660-augustus-gene-0.18, maker-scaffold47-snap-gene-1.36, maker-scaffold4701-augustus-gene-0.28, maker-scaffold4723-snap-gene-1.44, maker-scaffold474-augustus-gene-0.35, maker-scaffold4768-augustus-gene-0.12, maker-scaffold4776-snap-gene-0.10, maker-scaffold4781-augustus-gene-0.11, maker-scaffold48-augustus-gene-0.26, maker-scaffold48-augustus-gene-1.46, maker-scaffold48-augustus-gene-3.48, maker-scaffold4802-snap-gene-0.49,
maker-scaffold4805-snap-gene-0.55, maker-scaffold4812-augustus-gene-0.33, maker-scaffold4814-augustus-gene-1.20, maker-scaffold483-augustus-gene-0.5, maker-scaffold4833-augustus-gene-0.17, maker-scaffold4838-augustus-gene-0.26, maker-scaffold485-snap-gene-1.13, maker-scaffold4856-augustus-gene-0.33, maker-scaffold4866-augustus-gene-0.24, maker-scaffold4871-augustus-gene-0.32, maker-scaffold4910-snap-gene-1.35, maker-scaffold4944-snap-gene-1.51, maker-scaffold4946-augustus-gene-0.22, maker-scaffold495-augustus-gene-0.35, maker-scaffold4952-augustus-gene-0.38, maker-scaffold4987-snap-gene-0.34, maker-scaffold4989-snap-gene-0.49, maker-scaffold5011-augustus-gene-0.8, maker-scaffold5018-snap-gene-0.40, maker-scaffold5018-snap-gene-1.45, maker-scaffold5027-augustus-gene-0.9, maker-scaffold5041-snap-gene-1.54, maker-scaffold5075-snap-gene-0.38, maker-scaffold5080-snap-gene-0.38, maker-scaffold5080-snap-gene-1.14,
maker-scaffold5081-snap-gene-0.41, maker-scaffold5159-augustus-gene-1.36, maker-scaffold5176-snap-gene-0.19, maker-scaffold52-augustus-gene-0.27, maker-scaffold520-snap-gene-1.56, maker-scaffold5200-snap-gene-0.37, maker-scaffold521-augustus-gene-0.19, maker-scaffold521-augustus-gene-0.24, maker-scaffold521-augustus-gene-1.25, maker-scaffold5214-augustus-gene-1.38, maker-scaffold5214-snap-gene-1.41, maker-scaffold5214-snap-gene-1.43, maker-scaffold5224-augustus-gene-0.27, maker-scaffold525-augustus-gene-2.23, maker-scaffold529-snap-gene-1.19, maker-scaffold53-augustus-gene-1.15, maker-scaffold5332-augustus-gene-0.27, maker-scaffold5342-snap-gene-0.28, maker-scaffold5345-augustus-gene-1.32, maker-scaffold5353-snap-gene-0.36, maker-scaffold5372-augustus-gene-0.26, maker-scaffold5417-augustus-gene-0.30, maker-scaffold5440-augustus-gene-0.26, maker-scaffold5456-snap-gene-1.7, maker-scaffold5469-snap-gene-0.13,
maker-scaffold5477-augustus-gene-0.31, maker-scaffold5483-augustus-gene-0.24, maker-scaffold5501-snap-gene-0.11, maker-scaffold5524-snap-gene-0.33, maker-scaffold5525-snap-gene-0.20, maker-scaffold5539-augustus-gene-0.29, maker-scaffold555-augustus-gene-1.40, maker-scaffold5550-augustus-gene-2.14, maker-scaffold5550-snap-gene-1.42, maker-scaffold5550-snap-gene-1.45, maker-scaffold5551-augustus-gene-0.38, maker-scaffold558-snap-gene-0.24, maker-scaffold5581-augustus-gene-0.18, maker-scaffold5595-augustus-gene-0.11, maker-scaffold5657-snap-gene-0.22, maker-scaffold5682-snap-gene-0.54, maker-scaffold5709-snap-gene-0.41, maker-scaffold5731-snap-gene-0.44, maker-scaffold5735-augustus-gene-0.30, maker-scaffold574-snap-gene-0.28, maker-scaffold5744-augustus-gene-0.27, maker-scaffold5751-augustus-gene-0.35, maker-scaffold5751-snap-gene-1.26, maker-scaffold5784-snap-gene-0.36, maker-scaffold5804-augustus-gene-0.48,
maker-scaffold5814-augustus-gene-0.21, maker-scaffold5823-snap-gene-0.20, maker-scaffold5831-augustus-gene-0.36, maker-scaffold5832-snap-gene-0.23, maker-scaffold5841-augustus-gene-2.37, maker-scaffold5866-augustus-gene-1.33, maker-scaffold587-augustus-gene-2.28, maker-scaffold5871-augustus-gene-0.38, maker-scaffold5897-augustus-gene-0.29, maker-scaffold591-snap-gene-1.34, maker-scaffold5912-augustus-gene-0.39, maker-scaffold5913-augustus-gene-2.36, maker-scaffold5948-snap-gene-0.17, maker-scaffold5975-snap-gene-0.60, maker-scaffold5985-snap-gene-0.40, maker-scaffold5995-snap-gene-1.44, maker-scaffold5996-augustus-gene-0.23, maker-scaffold6004-augustus-gene-0.48, maker-scaffold603-augustus-gene-1.20, maker-scaffold6040-augustus-gene-1.32, maker-scaffold6040-snap-gene-1.43, maker-scaffold6042-snap-gene-0.51, maker-scaffold6062-snap-gene-1.28, maker-scaffold6082-snap-gene-0.11, maker-scaffold6089-snap-gene-0.28,
maker-scaffold6089-snap-gene-0.30, maker-scaffold609-snap-gene-0.30, maker-scaffold610-snap-gene-0.52, maker-scaffold6101-augustus-gene-0.15, maker-scaffold6153-augustus-gene-0.36, maker-scaffold6192-augustus-gene-0.29, maker-scaffold6221-augustus-gene-0.32, maker-scaffold6241-snap-gene-0.31, maker-scaffold6245-augustus-gene-1.21, maker-scaffold6245-snap-gene-1.30, maker-scaffold628-snap-gene-1.66, maker-scaffold6283-augustus-gene-0.24, maker-scaffold629-snap-gene-0.36, maker-scaffold629-snap-gene-3.30, maker-scaffold630-augustus-gene-0.33, maker-scaffold630-snap-gene-0.38, maker-scaffold6309-augustus-gene-0.19, maker-scaffold6334-snap-gene-0.20, maker-scaffold6342-snap-gene-0.39, maker-scaffold635-augustus-gene-0.39, maker-scaffold636-snap-gene-2.28, maker-scaffold638-snap-gene-0.34, maker-scaffold638-snap-gene-2.29, maker-scaffold6383-augustus-gene-1.40, maker-scaffold6398-snap-gene-1.15,
maker-scaffold6398-snap-gene-1.18, maker-scaffold64-augustus-gene-0.18, maker-scaffold6425-augustus-gene-2.37, maker-scaffold647-snap-gene-1.32, maker-scaffold6476-augustus-gene-0.30, maker-scaffold6492-augustus-gene-0.50, maker-scaffold6508-augustus-gene-0.12, maker-scaffold6509-snap-gene-0.10, maker-scaffold6535-snap-gene-0.26, maker-scaffold6599-augustus-gene-0.15, maker-scaffold6599-snap-gene-0.20, maker-scaffold664-augustus-gene-0.29, maker-scaffold6646-augustus-gene-0.47, maker-scaffold6665-snap-gene-0.15, maker-scaffold674-augustus-gene-0.26, maker-scaffold6740-snap-gene-1.20, maker-scaffold6765-snap-gene-0.1, maker-scaffold6855-snap-gene-0.17, maker-scaffold6884-augustus-gene-0.40, maker-scaffold6969-snap-gene-1.35, maker-scaffold6986-snap-gene-0.54, maker-scaffold6989-augustus-gene-0.20, maker-scaffold7001-snap-gene-0.25, maker-scaffold7028-snap-gene-0.42, maker-scaffold7057-augustus-gene-0.27,
maker-scaffold7057-augustus-gene-0.28, maker-scaffold7102-snap-gene-0.10, maker-scaffold7109-augustus-gene-0.25, maker-scaffold7109-snap-gene-0.34, maker-scaffold711-augustus-gene-0.33, maker-scaffold7116-augustus-gene-0.22, maker-scaffold718-augustus-gene-0.46, maker-scaffold7181-snap-gene-0.23, maker-scaffold7182-snap-gene-0.16, maker-scaffold7233-augustus-gene-0.4, maker-scaffold7242-snap-gene-0.26, maker-scaffold7242-snap-gene-0.29, maker-scaffold7292-augustus-gene-0.30, maker-scaffold7388-snap-gene-0.67, maker-scaffold7402-augustus-gene-0.28, maker-scaffold7426-augustus-gene-0.11, maker-scaffold7437-snap-gene-1.34, maker-scaffold746-snap-gene-0.55, maker-scaffold7496-snap-gene-0.14, maker-scaffold750-augustus-gene-0.31, maker-scaffold7503-augustus-gene-0.18, maker-scaffold7527-snap-gene-0.31, maker-scaffold756-augustus-gene-0.41, maker-scaffold7579-snap-gene-0.3, maker-scaffold7587-snap-gene-1.29,
maker-scaffold7587-snap-gene-1.34, maker-scaffold759-snap-gene-1.37, maker-scaffold7619-augustus-gene-0.36, maker-scaffold7619-snap-gene-0.47, maker-scaffold7619-snap-gene-0.48, maker-scaffold763-snap-gene-0.31, maker-scaffold77-snap-gene-1.41, maker-scaffold7706-snap-gene-0.29, maker-scaffold7734-augustus-gene-0.11, maker-scaffold775-snap-gene-0.22, maker-scaffold7756-snap-gene-0.23, maker-scaffold7786-augustus-gene-1.19, maker-scaffold779-snap-gene-0.32, maker-scaffold7823-augustus-gene-0.36, maker-scaffold783-snap-gene-1.64, maker-scaffold7838-snap-gene-0.33, maker-scaffold784-snap-gene-1.39, maker-scaffold786-augustus-gene-2.18, maker-scaffold7874-snap-gene-1.39, maker-scaffold7878-augustus-gene-0.44, maker-scaffold7880-snap-gene-0.29, maker-scaffold791-snap-gene-0.26, maker-scaffold7922-snap-gene-0.44, maker-scaffold7938-snap-gene-0.33, maker-scaffold8012-augustus-gene-1.37,
maker-scaffold8012-snap-gene-1.45, maker-scaffold8018-augustus-gene-1.27, maker-scaffold803-snap-gene-1.72, maker-scaffold8032-augustus-gene-1.23, maker-scaffold806-augustus-gene-1.37, maker-scaffold8066-snap-gene-0.40, maker-scaffold8077-augustus-gene-1.42, maker-scaffold8086-augustus-gene-0.22, maker-scaffold8111-snap-gene-0.25, maker-scaffold812-snap-gene-1.40, maker-scaffold8129-augustus-gene-0.15, maker-scaffold8129-augustus-gene-0.16, maker-scaffold8131-augustus-gene-0.7, maker-scaffold818-augustus-gene-1.12, maker-scaffold8213-augustus-gene-0.35, maker-scaffold826-snap-gene-0.36, maker-scaffold8284-snap-gene-0.15, maker-scaffold8306-augustus-gene-0.12, maker-scaffold8328-augustus-gene-0.30, maker-scaffold8333-snap-gene-0.21, maker-scaffold8404-augustus-gene-0.35, maker-scaffold848-augustus-gene-0.28, maker-scaffold850-augustus-gene-0.30, maker-scaffold8544-snap-gene-0.39, maker-scaffold8554-snap-gene-1.19,
maker-scaffold8596-augustus-gene-0.42, maker-scaffold8621-augustus-gene-0.31, maker-scaffold864-snap-gene-1.26, maker-scaffold8659-snap-gene-0.10, maker-scaffold8741-snap-gene-0.24, maker-scaffold8756-snap-gene-0.17, maker-scaffold8772-augustus-gene-0.17, maker-scaffold8810-augustus-gene-1.9, maker-scaffold8849-augustus-gene-0.25, maker-scaffold890-snap-gene-0.36, maker-scaffold890-snap-gene-1.26, maker-scaffold8942-augustus-gene-0.12, maker-scaffold8957-snap-gene-0.14, maker-scaffold904-augustus-gene-0.36, maker-scaffold904-augustus-gene-0.39, maker-scaffold904-augustus-gene-1.43, maker-scaffold906-augustus-gene-0.36, maker-scaffold9087-augustus-gene-1.17, maker-scaffold9167-snap-gene-0.25, maker-scaffold9182-augustus-gene-0.36, maker-scaffold9216-augustus-gene-0.21, maker-scaffold9320-snap-gene-0.36, maker-scaffold9358-snap-gene-0.40, maker-scaffold9432-augustus-gene-0.19, maker-scaffold9447-augustus-gene-0.21,
maker-scaffold9457-snap-gene-0.6, maker-scaffold9471-snap-gene-0.32, maker-scaffold948-augustus-gene-0.15, maker-scaffold9482-augustus-gene-0.10, maker-scaffold9578-augustus-gene-0.12, maker-scaffold960-augustus-gene-0.22, maker-scaffold9614-snap-gene-0.0, maker-scaffold9623-augustus-gene-0.29, maker-scaffold968-snap-gene-0.32, maker-scaffold97-augustus-gene-0.19, maker-scaffold973-snap-gene-1.29, maker-scaffold973-snap-gene-3.40, maker-scaffold973-snap-gene-3.41, maker-scaffold974-snap-gene-0.52, maker-scaffold9750-snap-gene-0.50, maker-scaffold9750-snap-gene-0.53, maker-scaffold976-snap-gene-0.6, maker-scaffold9774-snap-gene-0.22, maker-scaffold9775-snap-gene-0.39, maker-scaffold982-snap-gene-0.46, maker-scaffold988-augustus-gene-1.42, maker-scaffold9896-augustus-gene-0.29, maker-scaffold9927-snap-gene-0.23, maker-scaffold9952-snap-gene-0.16, maker-scaffold9955-augustus-gene-0.20,
maker-scaffold9955-augustus-gene-0.23, maker-scaffold9972-augustus-gene-0.43, maker-scaffold9972-augustus-gene-1.46, snap_masked-scaffold10219-abinit-gene-0.25, snap_masked-scaffold10511-abinit-gene-0.19, snap_masked-scaffold10721-abinit-gene-0.12, snap_masked-scaffold11269-abinit-gene-0.14, snap_masked-scaffold11867-abinit-gene-0.9, snap_masked-scaffold1218-abinit-gene-0.11, snap_masked-scaffold13192-abinit-gene-0.0, snap_masked-scaffold13328-abinit-gene-0.1, snap_masked-scaffold1344-abinit-gene-1.40, snap_masked-scaffold1345-abinit-gene-0.26, snap_masked-scaffold13892-abinit-gene-0.14, snap_masked-scaffold1429-abinit-gene-3.19, snap_masked-scaffold1697-abinit-gene-1.19, snap_masked-scaffold1697-abinit-gene-1.21, snap_masked-scaffold1818-abinit-gene-1.36, snap_masked-scaffold1951-abinit-gene-0.13, snap_masked-scaffold20501-abinit-gene-0.1, snap_masked-scaffold21-abinit-gene-3.24, snap_masked-scaffold2136-abinit-gene-0.25, snap_masked-scaffold2174-abinit-gene-0.12, snap_masked-scaffold21796-abinit-gene-0.0, snap_masked-scaffold2274-abinit-gene-1.17,
snap_masked-scaffold2318-abinit-gene-1.29, snap_masked-scaffold2344-abinit-gene-0.16, snap_masked-scaffold2371-abinit-gene-0.25, snap_masked-scaffold2400-abinit-gene-1.27, snap_masked-scaffold2463-abinit-gene-0.15, snap_masked-scaffold2578-abinit-gene-0.25, snap_masked-scaffold2658-abinit-gene-0.15, snap_masked-scaffold2726-abinit-gene-0.14, snap_masked-scaffold2738-abinit-gene-0.29, snap_masked-scaffold2745-abinit-gene-1.5, snap_masked-scaffold2816-abinit-gene-0.30, snap_masked-scaffold2922-abinit-gene-2.32, snap_masked-scaffold3007-abinit-gene-1.24, snap_masked-scaffold332-abinit-gene-2.7, snap_masked-scaffold3392-abinit-gene-0.26, snap_masked-scaffold3460-abinit-gene-2.11, snap_masked-scaffold3514-abinit-gene-0.4, snap_masked-scaffold3767-abinit-gene-2.19, snap_masked-scaffold3771-abinit-gene-0.28, snap_masked-scaffold3866-abinit-gene-1.10, snap_masked-scaffold3991-abinit-gene-0.4, snap_masked-scaffold409-abinit-gene-2.19, snap_masked-scaffold4090-abinit-gene-0.9, snap_masked-scaffold4217-abinit-gene-0.3, snap_masked-scaffold4322-abinit-gene-0.6,
snap_masked-scaffold4539-abinit-gene-0.1, snap_masked-scaffold4944-abinit-gene-0.24, snap_masked-scaffold5009-abinit-gene-0.17, snap_masked-scaffold5009-abinit-gene-0.23, snap_masked-scaffold5026-abinit-gene-0.3, snap_masked-scaffold5306-abinit-gene-0.30, snap_masked-scaffold5735-abinit-gene-0.10, snap_masked-scaffold5772-abinit-gene-0.10, snap_masked-scaffold6039-abinit-gene-0.24, snap_masked-scaffold6192-abinit-gene-0.20, snap_masked-scaffold6382-abinit-gene-0.11, snap_masked-scaffold6518-abinit-gene-1.14, snap_masked-scaffold6837-abinit-gene-0.12, snap_masked-scaffold7018-abinit-gene-0.17, snap_masked-scaffold7115-abinit-gene-0.12, snap_masked-scaffold7314-abinit-gene-0.12, snap_masked-scaffold735-abinit-gene-0.28, snap_masked-scaffold7388-abinit-gene-0.26, snap_masked-scaffold762-abinit-gene-3.9, snap_masked-scaffold7787-abinit-gene-0.8, snap_masked-scaffold822-abinit-gene-0.19, snap_masked-scaffold828-abinit-gene-0.27, snap_masked-scaffold8404-abinit-gene-0.30, snap_masked-scaffold857-abinit-gene-0.15, snap_masked-scaffold882-abinit-gene-1.36,
snap_masked-scaffold8977-abinit-gene-0.7, snap_masked-scaffold9501-abinit-gene-0.8, snap_masked-scaffold955-abinit-gene-2.20, snap_masked-scaffold9688-abinit-gene-0.11, snap_masked-scaffold9738-abinit-gene-0.16, snap_masked-scaffold990-abinit-gene-0.22

Regulon: maker-scaffold11585-snap-gene-0.23 targets
